# Carbapenem biosynthesis - Parageobacillus thermoglucosidasius C56-YS93
KEGG pathway gth00332
Organism: Parageobacillus thermoglucosidasius C56-YS93 (Prokaryotes > Bacteria > Bacilli > Parageobacillus)
Genes are placed on KEGG's reference pathway by orthology. The organism may not use every step.
Class: Metabolism > Biosynthesis of other secondary metabolites

Reactions:
L-Glutamate => L-Glutamyl 5-phosphate. ATP + L-Glutamate <=> ADP + L-Glutamyl 5-phosphate (R00239, EC 2.7.2.11). Catalysed by glutamate 5-kinase: Geoth_1554.
L-Glutamyl 5-phosphate => L-Glutamate 5-semialdehyde. L-Glutamate 5-semialdehyde + Orthophosphate + NADP+ <=> L-Glutamyl 5-phosphate + NADPH + H+ (R03313, EC 1.2.1.41). Catalysed by glutamate-5-semialdehyde dehydrogenase: Geoth_1553.
